Organism: Dioscorea dumetorum
Source: MapMan bin assignment (PLAZA 5.0)

FtsZ prokaryotic-tubulin filaments (5):
DDU529G0004, DDU550G0775, DDU775G0035, DDU861G0001, DDU879G0344

FtsZ ring placement (8):
DDU689G0458, DDU002G0244, DDU274G0127, DDU002G0658, DDU002G0405, DDU867G0004, DDU915G0008, DDU002G0417

Dynamin-like protein (1):
DDU739G0175

ARC5-recruitment factor (8):
DDU512G0326, DDU783G0006, DDU097G0017, DDU797G0012, DDU761G0010, DDU303G0011, DDU693G0425, DDU801G0310

Regulatory protein (1):
DDU002G0519

Partitioning factor (5):
DDU693G0233, DDU211G0005, DDU404G0001, DDU274G0511, DDU213G0007

Thylakoid integrity regulatory factor (3):
DDU524G0034, DDU101G0017, DDU101G0014

Peptidoglycan system (19):
DDU029G0131 DDU148G0003 DDU256G0043 DDU272G0499 DDU314G0480 DDU314G0484 DDU407G0026 DDU407G0057 DDU556G0543 DDU556G1085 DDU584G0012 DDU613G0298 DDU646G0003 DDU689G0390 DDU689G0410 DDU774G0011 DDU775G0098 DDU914G0232 DDU921G0004

MapMan bin: Cell cycle organisation > organelle division > plastid division
Identifier: 13.6.1
Parent bin: Cell cycle organisation > organelle division
Child terms with annotated genes: Cell cycle organisation > organelle division > plastid division > FtsZ prokaryotic-tubulin filaments (5); Cell cycle organisation > organelle division > plastid division > FtsZ ring placement (8); Cell cycle organisation > organelle division > plastid division > dynamin-like protein (ARC5) (1); Cell cycle organisation > organelle division > plastid division > ARC5-recruitment factor (PDV) (8); Cell cycle organisation > organelle division > plastid division > regulatory protein (GC1/SulA) (1); Cell cycle organisation > organelle division > plastid division > plastid-nucleoid partitioning factor (YLMG1) (5); Cell cycle organisation > organelle division > plastid division > thylakoid integrity regulatory factor (FZL) (3); Cell cycle organisation > organelle division > plastid division > peptidoglycan system (19)
